Terpenoid backbone biosynthesis - Sulfurifustis variabilis
KEGG pathway sva00900
Organism: Sulfurifustis variabilis (Prokaryotes > Bacteria > other Gammaproteobacteria > Sulfurifustis)
Projected from a reference pathway through KEGG orthologs, so not all of it need apply to this organism.
Class: Metabolism > Metabolism of terpenoids and polyketides

Terpenoids, also known as isoprenoids, are a large class of natural products consisting of isoprene (C5) units. There are two biosynthetic pathways, the mevalonate pathway and the non-mevalonate pathway or the MEP/DOXP pathway, for the terpenoid building blocks: isopentenyl diphosphate (IPP) and dimethylallyl diphosphate (DMAPP). The action of prenyltransferases then generates higher-order building blocks: geranyl diphosphate (GPP), farsenyl diphosphate (FPP), and geranylgeranyl diphosphate (GGPP), which are the precursors of monoterpenoids (C10), sesquiterpenoids (C15), and diterpenoids (C20), respectively. Condensation of these building blocks gives rise to the precursors of sterols (C30) and carotenoids (C40). The MEP/DOXP pathway is absent in higher animals and fungi, but in green plants the MEP/DOXP and mevalonate pathways co-exist in separate cellular compartments. The MEP/DOXP pathway, operating in the plastids, is responsible for the formation of essential oil monoterpenes and linalyl acetate, some sesquiterpenes, diterpenes, and carotenoids and phytol. The mevalonate pathway, operating in the cytosol, gives rise to triterpenes, sterols, and most sesquiterpenes.

## C5 isoprenoid biosynthesis, non-mevalonate pathway (module M00096, partly present)
1. D-Glyceraldehyde 3-phosphate + Pyruvate <=> 1-Deoxy-D-xylulose 5-phosphate. Pyruvate + D-Glyceraldehyde 3-phosphate <=> 1-Deoxy-D-xylulose 5-phosphate + CO2 (R05636, EC 2.2.1.7). Catalysed by 1-deoxy-D-xylulose-5-phosphate synthase: SVA_2476.
2. 1-Deoxy-D-xylulose 5-phosphate => 2-C-Methyl-D-erythritol 4-phosphate. 2-C-Methyl-D-erythritol 4-phosphate + NADP+ <=> 1-Deoxy-D-xylulose 5-phosphate + NADPH + H+ (R05688, EC 1.1.1.267). Catalysed by 1-deoxy-D-xylulose-5-phosphate reductoisomerase: SVA_1622.
3. 2-C-Methyl-D-erythritol 4-phosphate => 4-(Cytidine 5'-diphospho)-2-C-methyl-D-erythritol. 2-C-Methyl-D-erythritol 4-phosphate + CTP <=> 4-(Cytidine 5'-diphospho)-2-C-methyl-D-erythritol + Diphosphate (R05633, EC 2.7.7.60). Catalysed by 2-C-methyl-D-erythritol 4-phosphate cytidylyltransferase: SVA_2027.
4. 4-(Cytidine 5'-diphospho)-2-C-methyl-D-erythritol => 2-Phospho-4-(cytidine 5'-diphospho)-2-C-methyl-D-erythritol. 4-(Cytidine 5'-diphospho)-2-C-methyl-D-erythritol + ATP <=> 2-Phospho-4-(cytidine 5'-diphospho)-2-C-methyl-D-erythritol + ADP (R05634, EC 2.7.1.148). Catalysed by 4-diphosphocytidyl-2-C-methyl-D-erythritol kinase: SVA_0574.
5. 2-Phospho-4-(cytidine 5'-diphospho)-2-C-methyl-D-erythritol => 2-C-Methyl-D-erythritol 2,4-cyclodiphosphate. 2-Phospho-4-(cytidine 5'-diphospho)-2-C-methyl-D-erythritol <=> 2-C-Methyl-D-erythritol 2,4-cyclodiphosphate + CMP (R05637, EC 4.6.1.12). Catalysed by 2-C-methyl-D-erythritol 2,4-cyclodiphosphate synthase: SVA_2026.
6. 2-C-Methyl-D-erythritol 2,4-cyclodiphosphate => 1-Hydroxy-2-methyl-2-butenyl 4-diphosphate. 2-C-Methyl-D-erythritol 2,4-cyclodiphosphate + 2 Reduced ferredoxin <=> 1-Hydroxy-2-methyl-2-butenyl 4-diphosphate + H2O + 2 Oxidized ferredoxin (R08689, EC 1.17.7.1). Catalysed by (E)-4-hydroxy-3-methylbut-2-enyl-diphosphate synthase: SVA_1447. Alternatively: 1-Hydroxy-2-methyl-2-butenyl 4-diphosphate + H2O + Oxidized flavodoxin <=> 2-C-Methyl-D-erythritol 2,4-cyclodiphosphate + Reduced flavodoxin (R10859, EC 1.17.7.3). Catalysed by (E)-4-hydroxy-3-methylbut-2-enyl-diphosphate synthase: SVA_1447.
7. 1-Hydroxy-2-methyl-2-butenyl 4-diphosphate => Isopentenyl diphosphate. 1-Hydroxy-2-methyl-2-butenyl 4-diphosphate + 2 Reduced ferredoxin + 2 H+ <=> Isopentenyl diphosphate + 2 Oxidized ferredoxin + H2O (R05884, EC 1.17.7.4). Catalysed by 4-hydroxy-3-methylbut-2-en-1-yl diphosphate reductase: SVA_1123.
8. Isopentenyl diphosphate <=> Dimethylallyl diphosphate. Reaction R01123. No gene is listed for this step.

## C10-C20 isoprenoid biosynthesis, bacteria (module M00364, partly present)
1. Dimethylallyl diphosphate + Isopentenyl diphosphate => Geranyl diphosphate. Dimethylallyl diphosphate + Isopentenyl diphosphate <=> Diphosphate + Geranyl diphosphate (R01658, EC 2.5.1.1). Catalysed by geranylgeranyl diphosphate synthase, type II: SVA_2475.
2. Geranyl diphosphate + Isopentenyl diphosphate => trans,trans-Farnesyl diphosphate. Geranyl diphosphate + Isopentenyl diphosphate <=> Diphosphate + trans,trans-Farnesyl diphosphate (R02003, EC 2.5.1.10). Catalysed by geranylgeranyl diphosphate synthase, type II: SVA_2475.
3. trans,trans-Farnesyl diphosphate + Isopentenyl diphosphate => Geranylgeranyl diphosphate. trans,trans-Farnesyl diphosphate + Isopentenyl diphosphate <=> Diphosphate + Geranylgeranyl diphosphate (R02061, EC 2.5.1.29). Catalysed by geranylgeranyl diphosphate synthase, type II: SVA_2475.

## Further reactions
  Acetyl-CoA <=> Acetoacetyl-CoA. 2 Acetyl-CoA <=> CoA + Acetoacetyl-CoA (R00238, EC 2.3.1.9). Catalysed by acetyl-CoA C-acetyltransferase: SVA_3857.
  (S)-3-Hydroxy-3-methylglutaryl-CoA => (R)-Mevalonate. (R)-Mevalonate + CoA + 2 NADP+ <=> (S)-3-Hydroxy-3-methylglutaryl-CoA + 2 NADPH + 2 H+ (R02082, EC 1.1.1.34). Catalysed by hydroxymethylglutaryl-CoA reductase (NADPH): SVA_3750.
  1-Hydroxy-2-methyl-2-butenyl 4-diphosphate => Dimethylallyl diphosphate. Dimethylallyl diphosphate + 2 Oxidized ferredoxin + H2O <=> 1-Hydroxy-2-methyl-2-butenyl 4-diphosphate + 2 Reduced ferredoxin + 2 H+ (R08210, EC 1.17.7.4). Catalysed by 4-hydroxy-3-methylbut-2-en-1-yl diphosphate reductase: SVA_1123.
  trans,trans-Farnesyl diphosphate => di-trans,poly-cis-Undecaprenyl diphosphate. trans,trans-Farnesyl diphosphate + 8 Isopentenyl diphosphate <=> di-trans,poly-cis-Undecaprenyl diphosphate + 8 Diphosphate (R06447, EC 2.5.1.31). Catalysed by undecaprenyl diphosphate synthase: SVA_1620.
  trans,trans-Farnesyl diphosphate => all-trans-Octaprenyl diphosphate. trans,trans-Farnesyl diphosphate + 5 Isopentenyl diphosphate <=> all-trans-Octaprenyl diphosphate + 5 Diphosphate (R09248, EC 2.5.1.90). Catalysed by octaprenyl-diphosphate synthase: SVA_1111.
  S-Farnesyl protein => Protein C-terminal S-farnesyl-L-cysteine. S-Farnesyl protein + H2O <=> Protein C-terminal S-farnesyl-L-cysteine + Peptide (R09845, EC 3.4.24.84). Catalysed by STE24 endopeptidase: SVA_1606.

## Compounds on the reference map, across all species
Pyruvate; Acetyl-CoA; D-Glyceraldehyde 3-phosphate; Isopentenyl diphosphate; Dimethylallyl diphosphate; Acetoacetyl-CoA; Geranyl diphosphate; Geranylgeranyl diphosphate; (S)-3-Hydroxy-3-methylglutaryl-CoA; (R)-Mevalonate; trans,trans-Farnesyl diphosphate; (R)-5-Phosphomevalonate; (2E,6E)-Farnesol; (R)-5-Diphosphomevalonate; all-trans-Hexaprenyl diphosphate; cis-1,4-Polyisoprene; 2-trans,6-trans-Farnesal; all-trans-Nonaprenyl diphosphate; all-trans-Octaprenyl diphosphate; all-trans-Heptaprenyl diphosphate; Protein C-terminal S-farnesyl-L-cysteine; di-trans,poly-cis-Undecaprenyl diphosphate; Protein C-terminal S-farnesyl-L-cysteine methyl ester; Phytyl diphosphate; ditrans,polycis-Polyprenyl diphosphate; Polyprenol; 2-C-Methyl-D-erythritol 4-phosphate; 4-(Cytidine 5'-diphospho)-2-C-methyl-D-erythritol; 2-Phospho-4-(cytidine 5'-diphospho)-2-C-methyl-D-erythritol; 1-Deoxy-D-xylulose 5-phosphate; 2-C-Methyl-D-erythritol 2,4-cyclodiphosphate; 1-Hydroxy-2-methyl-2-butenyl 4-diphosphate; Isoprene; 2-cis,6-trans-Farnesyl diphosphate; all-trans-Decaprenyl diphosphate; trans,octacis-Decaprenyl diphosphate; Farnesylcysteine; 2-cis,6-cis-Farnesyl diphosphate; tritrans,heptacis-Undecaprenyl diphosphate; trans,polycis-Polyprenyl diphosphate; S-Farnesyl protein; trans,trans-Farnesyl phosphate; Isopentenyl phosphate; (R)-Mevalonate 3-phosphate; (R)-Mevalonate 3,5-bisphosphate; trans-Anhydromevalonate 5-phosphate

## Related pathways
  Glycolysis / Gluconeogenesis; Ubiquinone and other terpenoid-quinone biosynthesis; Cysteine and methionine metabolism; Carotenoid biosynthesis
